Organism: Polaribacter aquimarinus. Proteins placed by automatic annotation (unreviewed entries).

Member: UDP-glucose--hexose-1-phosphate uridylyltransferase (EC 2.7.7.12). Genes: DIS07_02720 (A0A2U2JEK7)
  alpha-D-galactose 1-phosphate + UDP-alpha-D-glucose = alpha-D-glucose 1-phosphate + UDP-alpha-D-galactose [RHEA:13989]
Member: UDP-glucose 4-epimerase (EC 5.1.3.2). Genes: galE (DIS07_14055, A0A2U2J6X3)
  UDP-alpha-D-glucose = UDP-alpha-D-galactose [RHEA:22168]

Pathway: galactose metabolism (carbohydrate metabolism) in Polaribacter aquimarinus.
